Organism: Utricularia gibba
Source: PlantRegMap
Method: promoter scan with the factor's binding motif, no further support

Genes with the motif in their promoter (234):
ctg16022.g27107 ctg29082.g27736 ctg32609.g27856 ctg43287.g28155 ctg45867.g28202 ctg62665.g28488 Scf00001.g172 Scf00001.g303 Scf00001.g368 Scf00001.g77 Scf00001.g78 Scf00004.g918 Scf00005.g937 Scf00005.g988 Scf00005.g989 Scf00005.g993 Scf00006.g1180 Scf00007.g1230 Scf00007.g1231 Scf00007.g1244 Scf00008.g1348 Scf00008.g1349 Scf00011.g1718 Scf00012.g1825 Scf00012.g1934
Scf00013.g1964 Scf00014.g2071 Scf00014.g2130 Scf00015.g2229 Scf00016.g2336 Scf00017.g2410 Scf00017.g2422 Scf00017.g2423 Scf00024.g3226 Scf00025.g3269 Scf00026.g3364 Scf00026.g3365 Scf00028.g3622 Scf00029.g3666 Scf00030.g3811 Scf00031.g3910 Scf00038.g4465 Scf00039.g4534 Scf00039.g4589 Scf00039.g4599 Scf00040.g4669 Scf00043.g4914 Scf00043.g4919 Scf00043.g4948 Scf00043.g4949
Scf00044.g5011 Scf00046.g5191 Scf00046.g5192 Scf00049.g5359 Scf00050.g5446 Scf00051.g5501 Scf00052.g5570 Scf00059.g6078 Scf00059.g6093 Scf00062.g6320 Scf00063.g6374 Scf00064.g6435 Scf00068.g6657 Scf00069.g6715 Scf00072.g6861 Scf00072.g6886 Scf00073.g6961 Scf00074.g6992 Scf00074.g6996 Scf00077.g7174 Scf00078.g7239 Scf00080.g7332 Scf00087.g7736 Scf00088.g7799 Scf00088.g7814
Scf00088.g7815 Scf00090.g7957 Scf00094.g8144 Scf00098.g8369 Scf00113.g9118 Scf00116.g9263 Scf00122.g9527 Scf00122.g9561 Scf00122.g9562 Scf00123.g9591 Scf00123.g9610 Scf00125.g9666 Scf00125.g9667 Scf00125.g9683 Scf00127.g9777 Scf00129.g9850 Scf00134.g10059 Scf00137.g10169 Scf00143.g10376 Scf00145.g10440 Scf00151.g10687 Scf00161.g11096 Scf00166.g11267 Scf00168.g11318 Scf00168.g11342
Scf00169.g11384 Scf00171.g11446 Scf00171.g11447 Scf00173.g11485 Scf00178.g11619 Scf00185.g11819 Scf00189.g11960 Scf00190.g11967 Scf00190.g11968 Scf00190.g11997 Scf00190.g12004 Scf00190.g12005 Scf00192.g12055 Scf00193.g12106 Scf00196.g12201 Scf00196.g12202 Scf00203.g12420 Scf00210.g12666 Scf00213.g12764 Scf00213.g12774 Scf00213.g12775 Scf00214.g12803 Scf00220.g12980 Scf00223.g13061 Scf00224.g13079
Scf00224.g13091 Scf00228.g13215 Scf00233.g13370 Scf00235.g13416 Scf00247.g13713 Scf00248.g13745 Scf00252.g13829 Scf00267.g14203 Scf00268.g14231 Scf00279.g14502 Scf00284.g14639 Scf00286.g14684 Scf00307.g15171 Scf00307.g15172 Scf00308.g15189 Scf00313.g15256 Scf00314.g15286 Scf00315.g15307 Scf00317.g15357 Scf00331.g15630 Scf00331.g15638 Scf00337.g15767 Scf00344.g15913 Scf00346.g15937 Scf00349.g15995
Scf00351.g16062 Scf00353.g16100 Scf00378.g16585 Scf00378.g16593 Scf00386.g16730 Scf00396.g16940 Scf00404.g17084 Scf00416.g17307 Scf00417.g17331 Scf00426.g17458 Scf00426.g17463 Scf00426.g17464 Scf00431.g17548 Scf00434.g17616 Scf00437.g17657 Scf00450.g17895 Scf00462.g18089 Scf00481.g18354 Scf00481.g18362 Scf00495.g18603 Scf00516.g18911 Scf00528.g19044 Scf00531.g19087 Scf00536.g19148 Scf00537.g19167
Scf00539.g19189 Scf00542.g19246 Scf00571.g19613 Scf00578.g19710 Scf00590.g19838 Scf00599.g19936 Scf00609.g20051 Scf00623.g20174 Scf00637.g20317 Scf00639.g20331 Scf00645.g20412 Scf00662.g20586 Scf00669.g20661 Scf00676.g20727 Scf00685.g20784 Scf00707.g21013 Scf00708.g21016 Scf00724.g21167 Scf00754.g21443 Scf00784.g21730 Scf00798.g21843 Scf00802.g21888 Scf00819.g22015 Scf00822.g22025 Scf00844.g22191
Scf00847.g22226 Scf00871.g22388 Scf00874.g22415 Scf00892.g22533 Scf00897.g22575 Scf00930.g22780 Scf00934.g22804 Scf00936.g22817 Scf00966.g23013 Scf01022.g23308 Scf01036.g23393 Scf01084.g23643 Scf01084.g23644 Scf01099.g23715 Scf01144.g23921 Scf01155.g23981 Scf01166.g24017 Scf01166.g24018 Scf01188.g24094 Scf01198.g24135 Scf01213.g24188 Scf01215.g24193 Scf01223.g24224 Scf01385.g24670 Scf01395.g24699
Scf01433.g24806 Scf01434.g24810 Scf01463.g24874 Scf01633.g25159 Scf01644.g25172 Scf01732.g25287 Scf02746.g25995 Scf03725.g26279 Scf03786.g26293

Regulon: Scf00227.g13189 targets
